Organism: Aspergillus tanneri. Proteins placed by automatic annotation (unreviewed entries).

Other members. Genes: EYZ11_001661 (A0A4S3JSQ0)

Pathway: L-alanine degradation via transaminase pathway (amino-acid degradation) in Aspergillus tanneri.
